Target: Cfap141
Organism: Rattus norvegicus (translated from human by orthology)
Evidence: text mining, prediction, high-throughput screens or automatic expansion of pathway diagrams; not curated as such by hand
Identifier: D3ZLY5

Text-mined or predicted regulation:
1. Transcription factors without a cited paper, each regulates transcription of Cfap141: A0A8I5ZMQ8 [PAZAR, DoRothEA confidence D]